Organism: Chitinophaga arvensicola. Proteins placed by automatic annotation (unreviewed entries).

Sub-pathway: malonyl-CoA from acetyl-CoA
Step 1 of 1: biotin carboxylase (EC 6.3.4.14). Genes: SAMN04488122_6418 (A0A1I0SDD3)
  N(6)-biotinyl-L-lysyl-[protein] + hydrogencarbonate + ATP = N(6)-carboxybiotinyl-L-lysyl-[protein] + ADP + phosphate + H(+) [RHEA:13501]
Step 1 of 1: acetyl-CoA carboxytransferase (EC 2.1.3.15). Genes: accA (SAMN04488122_1933, A0A1I0QYZ0), accD (SAMN04488122_3713, A0A1I0S5C7)
  N(6)-carboxybiotinyl-L-lysyl-[protein] + acetyl-CoA = N(6)-biotinyl-L-lysyl-[protein] + malonyl-CoA [RHEA:54728]

Not placed at a step:
Other members. Genes: SAMN04488122_6543 (A0A1I0SFH3)

Pathway: malonyl-CoA biosynthesis (lipid metabolism) in Chitinophaga arvensicola.
